Pathway: Teichoic acid biosynthesis - Herminiimonas arsenicoxydans
KEGG pathway har00552
Organism: Herminiimonas arsenicoxydans (Prokaryotes > Bacteria > Betaproteobacteria > Herminiimonas)
Genes are placed on KEGG's reference pathway by orthology. The organism may not use every step.
Class: Metabolism > Glycan biosynthesis and metabolism

Teichoic acids (TAs) are a class of cell surface glycopolymers found in the cell wall of Gram-positive bacteria. They are anionic polymers consisting of glycerol phosphate (GroP) or ribitol phosphate (RboP) repeat units linked by phosphodiester bonds. There are two types of teichoic acids: wall teichoic acid (WTA), which is attached to peptidoglycan by a disaccharide linkage unit, and lipoteichoic acid (LTA), which is attached to the plasma membrane by the Glc-DAG anchor. The repat units of both WTA and LTA may further be modified by glycosyl residues and/or D-alanine esters, generating structural variations.

Reactions:
  di-trans,poly-cis-Undecaprenyl diphosphate => di-trans,poly-cis-Undecaprenyl phosphate. di-trans,poly-cis-Undecaprenyl diphosphate + H2O <=> di-trans,poly-cis-Undecaprenyl phosphate + Orthophosphate (R05627, EC 3.6.1.27). Catalysed by undecaprenyl-diphosphatase: uppP (HEAR2705).
  N-Acetyl-alpha-D-glucosaminyl-diphospho-ditrans,octacis-undecaprenol + UDP-N-acetyl-D-mannosamine => N-Acetyl-beta-D-mannosaminyl-(1->4)-N-acetyl-alpha-D-glucosaminyl-diphospho-ditrans,octacis-undecaprenol. UDP-N-acetyl-D-mannosamine + N-Acetyl-alpha-D-glucosaminyl-diphospho-ditrans,octacis-undecaprenol <=> N-Acetyl-beta-D-mannosaminyl-(1->4)-N-acetyl-alpha-D-glucosaminyl-diphospho-ditrans,octacis-undecaprenol + UDP (R06129, EC 2.4.1.187). Catalysed by N-acetylglucosaminyldiphosphoundecaprenol N-acetyl-beta-D-mannosaminyltransferase: HEAR0725.
  UDP-N-acetyl-alpha-D-glucosamine => UDP-2-acetamido-4-dehydro-2,6-dideoxyglucose. UDP-N-acetyl-alpha-D-glucosamine <=> UDP-2-acetamido-4-dehydro-2,6-dideoxyglucose + H2O (R10266, EC 4.2.1.135). Catalysed by UDP-N-acetylglucosamine 4,6-dehydratase: HEAR1151.
